Organism: Nocardia pseudobrasiliensis. Proteins placed by automatic annotation (unreviewed entries).

Other members. Genes: prcA (DFR76_103188, A0A370I8P7), pafA (DFR76_103187, A0A370I8R5), pup (DFR76_103190, A0A370I8T2), prcB (DFR76_103189, A0A370I8U2)

Pathway: proteasomal Pup-dependent pathway (protein degradation) in Nocardia pseudobrasiliensis.
